Path2Models BMID000000140310: Glyoxylate and dicarboxylate metabolism
Organism: Herpetosiphon aurantiacus (strain ATCC 23779 / DSM 785)
30 reactions and 50 genes.
The model assigns no subsystems; reactions are grouped by the KEGG pathway of their KEGG reaction, so a group may be only a fragment of its pathway. Arrows are two-way because the pipeline did not curate directions.

1. isocitrate hydro-lyase (cis-aconitate-forming) (MNXR30609_i), EC 4.2.1.3
   H2O + cis-aconitate(3-) ⇌ isocitrate(3-)  (intracellular)
   Genes: Haur_2029 or Haur_4105

2. isocitrate glyoxylate-lyase (succinate-forming) (MNXR31733_i), EC 4.1.3.1
   isocitrate(3-) ⇌ succinate(2-) + glyoxylate  (intracellular)
   Genes: Haur_1017

3. acetyl-CoA:glyoxylate C-acetyltransferase (thioester-hydrolysing, carboxymethyl-forming) (MNXR3388_i), EC 2.3.3.9, 4.1.3.2
   H2O + acetyl-CoA(4-) + glyoxylate ⇌ H(+) + CoA + (S)-malate  (intracellular)
   Genes: Haur_1016 or MetaCyc_GHYA_1033_MONOMER

4. (S)-malate:NAD+ oxidoreductase (MNXR3464_i), EC 1.1.1.299, 1.1.1.37, 1.1.1.38
   H(+) + NADH(2-) + oxaloacetate ⇌ NAD(+) + (S)-malate  (intracellular)
   Genes: Haur_4206 or MetaCyc_GHYA_1222_MONOMER or MetaCyc_GHYA_4253_MONOMER

5. (S)-Malate:CoA ligase (ADP-forming) (MNXR9750_i), EC 6.2.1.9
   CoA + ATP + (S)-malate ⇌ (S)-malyl-CoA + ADP + phosphate  (intracellular)
   Genes: MetaCyc_GHYA_4624_MONOMER

6. (3S)-3-carboxy-3-hydroxypropanoyl-CoA glyoxylate-lyase (acetyl-CoA-forming) (MNXR7109_i), EC 4.1.3.24
   acetyl-CoA(4-) + glyoxylate ⇌ (S)-malyl-CoA  (intracellular)
   Genes: MetaCyc_GHYA_3224_MONOMER

7. D-Glycerate:NAD+ 2-oxidoreductase (MNXR2769_i), EC 1.1.1.26, 1.1.1.29, 1.1.1.79, 1.1.1.81
   H(+) + NADH(2-) + 3-hydroxypyruvate ⇌ D-glycerate + NAD(+)  (intracellular)
   Genes: Haur_4017

8. D-Glycerate:NADP+ 2-oxidoreductase (MNXR3016_i), EC 1.1.1.79, 1.1.1.81, 1.1.1.92
   H(+) + 3-hydroxypyruvate + NADPH ⇌ D-glycerate + NADP(+)  (intracellular)
   Genes: Haur_4017 or MetaCyc_GHYA_4059_MONOMER

9. glycolate:NADP+ oxidoreductase (MNXR2760_i), EC 1.1.1.26, 1.1.1.79
   H(+) + NADPH + glyoxylate ⇌ glycolate + NADP(+)  (intracellular)
   Genes: Haur_1871

10. Glycolate:oxygen 2-oxidoreductase (MNXR2764_i), EC 1.1.3.-, 1.1.3.15
   hydrogen peroxide + glyoxylate ⇌ glycolate + dioxygen  (intracellular)
   Genes: Haur_1871

11. 2-Phosphoglycolate phosphohydrolase (MNXR4193_i), EC 3.1.3.18
   H2O + 2-phosphonatoglycolate(3-) ⇌ glycolate + phosphate  (intracellular)
   Genes: Haur_0384 or Haur_0445

12. Glycolate:NAD+ oxidoreductase (MNXR2759_i), EC 1.1.1.26, 1.1.1.29, 1.1.1.79
   H(+) + NADH(2-) + glyoxylate ⇌ glycolate + NAD(+)  (intracellular)
   Genes: Haur_1871

13. glycolate:acceptor 2-oxidoreductase (MNXR56637_i), EC 1.1.99.14
   AH2 + glyoxylate ⇌ glycolate + an oxidized electron acceptor  (intracellular)
   Genes: Haur_1871

14. glycine synthase (MNXR2758_i), EC 1.4.4.2, 1.8.1.4, 2.1.2.10
   glycine + (6S)-5,6,7,8-tetrahydrofolate + NAD(+) ⇌ NADH(2-) + CO(2) + NH4(+) + (6R)-5,10-methylenetetrahydrofolate  (intracellular)
   Genes: Haur_2869 or Haur_2868 or Haur_3450 or MetaCyc_GHYA_4568_MONOMER

15. 5,10-Methylenetetrahydrofolate:glycine hydroxymethyltransferase (MNXR2619_i), EC 2.1.2.1
   (6R)-5,10-methylenetetrahydrofolate + H2O + glycine ⇌ L-serine + (6S)-5,6,7,8-tetrahydrofolate  (intracellular)
   Genes: Haur_0851 or Haur_2868 or Haur_3450 or MetaCyc_GHYA_865_MONOMER

16. L-Serine:glyoxylate aminotransferase (MNXR5465_i), EC 2.6.1.45
   L-serine + glyoxylate ⇌ glycine + 3-hydroxypyruvate  (intracellular)
   Genes: Haur_0851

17. 10-Formyltetrahydrofolate amidohydrolase (MNXR2317_i), EC 3.5.1.10
   H2O + 10-formyltetrahydrofolate(2-) ⇌ H(+) + formate + (6S)-5,6,7,8-tetrahydrofolate  (intracellular)

18. N-Formyl-L-kynurenine amidohydrolase (MNXR2258_i), EC 3.5.1.9
   H(+) + L-kynurenine zwitterion + formate ⇌ N-formyl-L-kynurenine zwitterion + H2O  (intracellular)
   Genes: Haur_0059

19. L-Glutamate:ammonia ligase (ADP-forming) (MNXR32767_i), EC 6.3.1.2
   H(+) + L-glutamine zwitterion + ADP + phosphate ⇌ NH4(+) + ATP + L-glutamate  (intracellular)
   Genes: Haur_1141 or Haur_4032 or MetaCyc_GHYA_1162_MONOMER or MetaCyc_GHYA_4074_MONOMER

20. L-glutamate:ferredoxin oxidoreductase (transaminating) (MNXR35431_i), EC 1.4.7.1
   2 H(+) + 2 reduced ferredoxin + 2-oxoglutarate + L-glutamine zwitterion ⇌ 2 oxidized ferredoxin + 2 L-glutamate  (intracellular)
   Genes: Haur_4476 or MetaCyc_GHYA_4531_MONOMER

21. hydrogen-peroxide:hydrogen-peroxide oxidoreductase (MNXR1045_i), EC 1.11.1.21, 1.11.1.6
   2 H2O + dioxygen ⇌ 2 hydrogen peroxide  (intracellular)
   Genes: Haur_0032 or MetaCyc_GHYA_32_MONOMER

22. D-Ribulose 1,5-bisphosphate oxygenase (MNXR13127_i), EC 4.1.1.-, 4.1.1.39
   2 H(+) + 3-phospho-D-glycerate + 2-phosphonatoglycolate(3-) ⇌ D-ribulose 1,5-bisphosphate(4-) + dioxygen  (intracellular)
   Genes: Haur_4136

23. citrate hydro-lyase (cis-aconitate-forming) (MNXR443_i), EC 4.2.1.3, 4.2.1.4
   H2O + cis-aconitate(3-) ⇌ citrate  (intracellular)
   Genes: Haur_2029 or Haur_4105 or MetaCyc_GHYA_2058_MONOMER or MetaCyc_GHYA_4151_MONOMER

24. acetyl-CoA:oxaloacetate C-acetyltransferase (thioester-hydrolysing) (MNXR1298_i), EC 2.3.3.1, 2.3.3.3, 4.1.3.7
   H2O + acetyl-CoA(4-) + oxaloacetate ⇌ H(+) + CoA + citrate  (intracellular)
   Genes: Haur_2007 or Haur_2031 or Haur_4145 or Haur_4146 or Haur_3189 or MetaCyc_GHYA_4191_MONOMER or MetaCyc_GHYA_2036_MONOMER or MetaCyc_GHYA_2060_MONOMER or MetaCyc_GHYA_4192_MONOMER

25. Acetyl-CoA:acetyl-CoA C-acetyltransferase (MNXR341_i), EC 2.3.1.16, 2.3.1.9
   CoA + acetoacetyl-CoA(4-) ⇌ 2 acetyl-CoA(4-)  (intracellular)
   Genes: Haur_0522 or Haur_3870

26. (R)-Methylmalonyl-CoA CoA-carbonylmutase (MNXR3604_i), EC 5.4.99.2
   succinyl-CoA(5-) ⇌ (R)-methylmalonyl-CoA(5-)  (intracellular)
   Genes: Haur_3380 or Haur_3987 or Haur_4552

27. Methylmalonyl-CoA epimerase (MNXR3601_i), EC 5.1.99.1
   (R)-methylmalonyl-CoA(5-) ⇌ (S)-methylmalonyl-CoA(5-)  (intracellular)
   Genes: Haur_2006

28. Propanoyl-CoA:carbon-dioxide ligase (ADP-forming) (MNXR4384_i), EC 6.4.1.3
   H(+) + (S)-methylmalonyl-CoA(5-) + ADP + phosphate ⇌ ATP + bicarbonate + propionyl-CoA(4-)  (intracellular)
   Genes: Haur_3465

29. (3R)-3-Hydroxybutanoyl-CoA hydro-lyase (MNXR154_i), EC 1.1.1.36, 4.2.1.55
   H2O + crotonoyl-CoA(4-) ⇌ (R)-3-hydroxybutanoyl-CoA(4-)  (intracellular)
   Genes: Haur_1202

30. (2S)-ethylmalonyl-CoA epimerase (MNXR61288_i), EC 5.1.99.1
   (2S)-ethylmalonyl-CoA ⇌ (S)-ethylmalonyl-CoA  (intracellular)
   Genes: Haur_2006